Methylglyoxal degradation in Alkalilimnicola ehrlichii

Class: Secondary metabolite metabolism. Proteins placed by automatic annotation (unreviewed entries).

Sub-pathway: (R)-lactate from methylglyoxal
Step 1 of 2: lactoylglutathione lyase (EC 4.4.1.5). Genes: CAL65_06915 (A0A3E0WYI3)
  (R)-S-lactoylglutathione = methylglyoxal + glutathione [RHEA:19069]
Step 2 of 2: hydroxyacylglutathione hydrolase (EC 3.1.2.6). Genes: gloB (CAL65_02560, A0A3E0X066)
  an S-(2-hydroxyacyl)glutathione + H2O = a 2-hydroxy carboxylate + glutathione + H(+) [RHEA:21864]
